Adenosylcobalamin biosynthesis in Dendrosporobacter quercicolus

Class: Cofactor biosynthesis. Proteins placed by automatic annotation (unreviewed entries).

Sub-pathway: cob(II)yrinate a,c-diamide from sirohydrochlorin (anaerobic route)
Step 6 of 10: cobalt-precorrin-5B (C(1))-methyltransferase (EC 2.1.1.195). Genes: cbiD (SAMN04488502_101352, A0A1G9LHS5)
  Co-precorrin-5B + S-adenosyl-L-methionine = Co-precorrin-6A + S-adenosyl-L-homocysteine [RHEA:26285]
Step 10 of 10: cobyrinate a,c-diamide synthase (glutamine-hydrolyzing) (EC 6.3.5.11). Genes: cbiA (SAMN04488502_101361, A0A1G9LIV1)
  cob(II)yrinate + 2 L-glutamine + 2 ATP + 2 H2O = cob(II)yrinate a,c diamide + 2 L-glutamate + 2 ADP + 2 phosphate + 2 H(+) [RHEA:26289]

Sub-pathway: adenosylcobalamin from cob(II)yrinate a,c-diamide
Step 2 of 7: corrinoid adenosyltransferase (EC 2.5.1.17). Genes: SAMN04488502_1011006 (A0A1G9NGR9)
  2 cob(II)yrinate a,c diamide + reduced [electron-transfer flavoprotein] + 2 ATP = 2 adenosylcob(III)yrinate a,c-diamide + 2 triphosphate + oxidized [electron-transfer flavoprotein] + 3 H(+) [RHEA:11528]
  2 cob(II)alamin + reduced [electron-transfer flavoprotein] + 2 ATP = 2 adenosylcob(III)alamin + 2 triphosphate + oxidized [electron-transfer flavoprotein] + 3 H(+) [RHEA:28671]
Step 2 of 7: corrinoid adenosyltransferase (EC 2.5.1.17). Genes: SAMN04488502_101250 (A0A1G9L7G6)
  2 cob(II)alamin + reduced [electron-transfer flavoprotein] + 2 ATP = 2 adenosylcob(III)alamin + 2 triphosphate + oxidized [electron-transfer flavoprotein] + 3 H(+) [RHEA:28671]
  2 cob(II)yrinate a,c diamide + reduced [electron-transfer flavoprotein] + 2 ATP = 2 adenosylcob(III)yrinate a,c-diamide + 2 triphosphate + oxidized [electron-transfer flavoprotein] + 3 H(+) [RHEA:11528]
Step 5 of 7: adenosylcobinamide-phosphate guanylyltransferase (EC 2.7.7.62); adenosylcobinamide kinase (EC 2.7.1.156). Genes: SAMN04488502_101362 (A0A1G9LIP3)
  adenosylcob(III)inamide phosphate + GTP + H(+) = adenosylcob(III)inamide-GDP + diphosphate [RHEA:22712]
  adenosylcob(III)inamide + GTP = adenosylcob(III)inamide phosphate + GDP + H(+) [RHEA:15765]
  adenosylcob(III)inamide + ATP = adenosylcob(III)inamide phosphate + ADP + H(+) [RHEA:15769]
Step 7 of 7: adenosylcobinamide-GDP ribazoletransferase (EC 2.7.8.26). Genes: cobS (SAMN04488502_101365, A0A1G9LJ90)
  alpha-ribazole + adenosylcob(III)inamide-GDP = adenosylcob(III)alamin + GMP + H(+) [RHEA:16049]
  alpha-ribazole 5'-phosphate + adenosylcob(III)inamide-GDP = adenosylcob(III)alamin 5'-phosphate + GMP + H(+) [RHEA:23560]
Step 7 of 7: adenosylcobinamide-GDP ribazoletransferase (EC 2.7.8.26). Genes: cobS (SAMN04488502_10263, A0A1G9Q6U8)
  alpha-ribazole 5'-phosphate + adenosylcob(III)inamide-GDP = adenosylcob(III)alamin 5'-phosphate + GMP + H(+) [RHEA:23560]
  alpha-ribazole + adenosylcob(III)inamide-GDP = adenosylcob(III)alamin + GMP + H(+) [RHEA:16049]

Not placed at a step:
Member: threonine-phosphate decarboxylase (EC 4.1.1.81). Genes: SAMN04488502_101367 (A0A1G9LJG6)
  O-phospho-L-threonine + H(+) = (R)-1-aminopropan-2-yl phosphate + CO2 [RHEA:11492]
Other members. Genes: SAMN04488502_101353 (A0A1G9LHS8), SAMN04488502_101354 (A0A1G9LI04), SAMN04488502_101356 (A0A1G9LI30), SAMN04488502_101358 (A0A1G9LI71), SAMN04488502_101355 (A0A1G9LIB3), SAMN04488502_101360 (A0A1G9LII4), cobQ (SAMN04488502_101363, A0A1G9LIP9), cobD (SAMN04488502_101364, A0A1G9LJ19), SAMN04488502_101359 (A0A1G9LJH0), SAMN04488502_102353 (A0A1G9R0F4)
